# Integrin signaling - Anas acuta (northern pintail)
KEGG pathway aacu04518
Organism: Anas acuta (northern pintail) (Eukaryotes > Animals > Birds > Anseriformes)
Genes are placed on KEGG's reference pathway by orthology. The organism may not use every step.
Only part of this genome's gene assignments is listed here.

## Interactions and regulation (reference wiring, genes placed by orthology)
  LAMC3 group (LAMC3, LAMB4, LAMA1, LAMA2, LAMA3, LAMA5, LAMA4, LAMB1, LAMB2, LAMB3, LAMC1, LAMC2, 137862672 [LAMB2]) activates the complex of ITGB1 + ITGA3.
  FN1 activates ITGB1.
  FN1 activates the complex of ITGAV + ITGB1.
  COL1A1 group (COL1A1, COL1A2, COL2A1, COL4A2, COL4A1, COL4A3, COL4A4, COL4A6, COL4A5, COL6A6, COL6A2, COL6A1, COL6A3, COL9A2, COL9A1, COL9A3, 137845362 [COL6A]) activates the complex of ITGB1 + ITGA1.
  LAMC3 group activates the complex of ITGB1 + ITGA1.
  COL1A1 group activates the complex of ITGA2 + ITGB1.
  LAMC3 group activates the complex of ITGA2 + ITGB1.
  CHAD activates the complex of ITGA2 + ITGB1.
  RELN activates the complex of ITGB1 + ITGA3.
  THBS1 activates the complex of ITGB1 + ITGA3.
  LAMC3 group activates the complex of ITGB1 + ITGA6.
  SPP1 activates the complex of ITGA9 + ITGB1.
  TNC group (TNC, TNXB, TNR, TNN) activates the complex of ITGA9 + ITGB1.
  MADCAM1 activates the complex of ITGB1 + ITGA4.
  CDH1/137861663 [CDH1] activates ITGAE.
  C3 activates ITGB2.
  FGA/FGB/FGG activates ITGB2.
  FN1 activates the complex of ITGA8 + ITGB1.
  VTN activates the complex of ITGA8 + ITGB1.
  TNC group activates the complex of ITGA8 + ITGB1.
  FBN1 activates ITGB1.
  SPP1 activates ITGB1.
  THBS1 activates ITGB1.
  SPP1 activates the complex of ITGAV + ITGB1.
  VTN activates the complex of ITGAV + ITGB1.
  VTN activates the complex of ITGAV + ITGB3.
  FN1 activates the complex of ITGAV + ITGB3.
  VWF activates the complex of ITGAV + ITGB3.
  SPP1 activates the complex of ITGAV + ITGB3.
  COL1A1 group activates the complex of ITGA10 + ITGB1.
  COL1A1 group activates the complex of ITGA11 + ITGB1.
  LAMC3 group activates the complex of ITGB1 + ITGA7.
  LAMC3 group activates the complex of ITGA6 + ITGB4.
  FN1 activates ITGA4.
  FN1 activates the complex of ITGB1 + ITGA4.
  SPP1 activates the complex of ITGB1 + ITGA4.
  THBS1 activates the complex of ITGB1 + ITGA4.
  MADCAM1 activates ITGA4.
  C3 activates ITGB2.
  FGA/FGB/FGG activates ITGB2.
  FGA/FGB/FGG activates ITGB2.
  The complex of NPNT + FREM1/FREM2 + FRAS1 activates the complex of ITGA8 + ITGB1.
  FN1 activates the complex of ITGA2B + ITGB3.
  VWF activates the complex of ITGA2B + ITGB3.
  THBS1 activates the complex of ITGA2B + ITGB3.
  FGA/FGB/FGG activates the complex of ITGA2B + ITGB3.
  THBS1 activates the complex of ITGAV + ITGB3.
  VTN activates the complex of ITGAV + ITGB5.
  IBSP activates the complex of ITGAV + ITGB5.
  SPP1 activates the complex of ITGAV + ITGB5.
  DMP1 activates the complex of ITGAV + ITGB3.
  FGA/FGB/FGG activates the complex of ITGAV + ITGB3.
  SPP1 activates ITGA4.
  FN1 activates ITGB2.
  VTN activates the complex of ITGA2B + ITGB3.
  FN1 activates the complex of ITGB6 + ITGAV.
  TNC group activates the complex of ITGB6 + ITGAV.
  FN1 activates the complex of ITGB8 + ITGAV.
  CHAD group (LAMC3, CHAD, COL1A1, COL1A2, COL2A1, COL4A2, COL4A1, COL4A3, COL4A4, COL4A6, COL4A5, COL6A6, COL6A2, COL6A1, COL6A3, COL9A2, COL9A1, COL9A3, FREM1, FREM2, DMP1, FBN1, FGA, FGB, FGG, LAMB4, FN1, NPNT, LAMA1, LAMA2, TNC, TNXB, TNR, TNN, IBSP, LAMA3, LAMA5, LAMA4, LAMB1, LAMB2, LAMB3, LAMC1, LAMC2, RELN, SPP1, THBS1, C3, VTN, VWF, FRAS1, MADCAM1, CDH1, 137845362 [COL6A], 137862672 [LAMB2], 137861663 [CDH1]) activates the complex of ITGB1 group (ITGB1, ITGB2, ITGB3, ITGB4, ITGB5, ITGB6, ITGB8) + ITGA11 group (ITGA11, ITGA6, ITGA1, ITGA2, ITGA2B, ITGA3, ITGA4, ITGA7, ITGA9, ITGAE, ITGAV, ITGA10, ITGA8).
  The complex of ITGB1 group + ITGA11 group activates TLN1/TLN2/137847427 [TLN], VCL, PXN, ACTN1, the complex of PARVB/PARVG/PARVA + LIMS1/LIMS2 + ILK, PTK2 and SRC.
  PXN activates ACTG1/ACTB/137863032 [ACTB_G1].
  VCL activates ACTG1/ACTB/137863032 [ACTB_G1].
  TLN1/TLN2/137847427 [TLN] activates ACTG1/ACTB/137863032 [ACTB_G1].
  The complex of PARVB/PARVG/PARVA + LIMS1/LIMS2 + ILK activates ACTG1/ACTB/137863032 [ACTB_G1] and ARHGEF6.
  ARHGEF6 activates RAC1/RAC2/RAC3 and CDC42.
  CDC42 indirectly activates ACTG1/ACTB/137863032 [ACTB_G1].
  RAC1/RAC2/RAC3 indirectly activates ACTG1/ACTB/137863032 [ACTB_G1].
  ACTN1 activates ACTG1/ACTB/137863032 [ACTB_G1].
  SRC activates PIK3R2 group (PIK3R2, PIK3R1, PIK3R3, PIK3CD, PIK3CB, PIK3CA).
  PIK3R2 group indirectly activates AKT3/AKT1.
  AKT3/AKT1 activates MTOR by phosphorylation.
  PTK2 activates PIK3R2 group.
  ILK inhibits GSK3B by phosphorylation.
  ILK activates AKT3/AKT1 by phosphorylation.
  GSK3B inhibits CTNNB1 by phosphorylation.
  CTNNB1 indirectly activates CCND1/CCND2/CCND3.
  EGF group (EGF, VEGFC, VEGFD, HGF, IGF1, PDGFA, PDGFB, PGF, PDGFD, PDGFC, VEGFA) activates EGFR group (EGFR, ERBB2, FLT1, FLT4, IGF1R, KDR, MET, PDGFRA, PDGFRB, 137863467 [FLT1]).

## Genes
  PIK3CD (137843382): phosphatidylinositol-4,5-bisphosphate 3-kinase catalytic subunit alpha/beta/delta [K00922; EC 2.7.1.153]
  PIK3CB (137860848): phosphatidylinositol-4,5-bisphosphate 3-kinase catalytic subunit alpha/beta/delta [K00922; EC 2.7.1.153]
  PIK3CA (137861453): phosphatidylinositol-4,5-bisphosphate 3-kinase catalytic subunit alpha/beta/delta [K00922; EC 2.7.1.153]
  CTNNB1 (137852675): catenin beta 1 [K02105]
  PIK3R2 (137844746): phosphoinositide-3-kinase regulatory subunit alpha/beta/delta [K02649]
  PIK3R1 (137847707): phosphoinositide-3-kinase regulatory subunit alpha/beta/delta [K02649]
  PIK3R3 (137860516): phosphoinositide-3-kinase regulatory subunit alpha/beta/delta [K02649]
  GSK3B (137864217): glycogen synthase kinase 3 beta [K03083; EC 2.7.11.26]
  VWF (137841489): von Willebrand factor [K03900]
  FGA (137856082): fibrinogen alpha chain [K03903]
  FGB (137856084): fibrinogen beta chain [K03904]
  FGG (137856087): fibrinogen gamma chain [K03905]
  C3 (137846392): complement component 3 [K03990]
  EGF (137856513): epidermal growth factor [K04357]
  PDGFA (137865168): platelet-derived growth factor subunit A [K04359]
  EGFR (137852769): epidermal growth factor receptor [K04361; EC 2.7.10.1]
  PDGFRA (137855794): platelet-derived growth factor receptor alpha [K04363; EC 2.7.10.1]
  RAC1 (137864702): Ras-related C3 botulinum toxin substrate 1 [K04392]
  CDC42 (137843252): cell division control protein 42 [K04393]
  AKT3 (137853686): RAC serine/threonine-protein kinase [K04456; EC 2.7.11.1]
  AKT1 (137856824): RAC serine/threonine-protein kinase [K04456; EC 2.7.11.1]
  CCND1 (137857710): G1/S-specific cyclin-D1 [K04503]
  ERBB2 (137844494): receptor tyrosine-protein kinase erbB-2 [K05083; EC 2.7.10.1]
  IGF1R (137863005): insulin-like growth factor 1 receptor [K05087; EC 2.7.10.1]
  PDGFRB (137864407): platelet-derived growth factor receptor beta [K05089; EC 2.7.10.1]
  FLT1 (137851335): FMS-like tyrosine kinase 1 [K05096; EC 2.7.10.1]
  137863467: FMS-like tyrosine kinase 1 [K05096; EC 2.7.10.1]
  FLT4 (137864132): FMS-like tyrosine kinase 4 [K05097; EC 2.7.10.1]
  KDR (137855797): kinase insert domain protein receptor [K05098; EC 2.7.10.1]
  MET (137849676): proto-oncogene tyrosine-protein kinase Met [K05099; EC 2.7.10.1]
  VEGFA (137853778): vascular endothelial growth factor A [K05448]
  VEGFC (137856199): vascular endothelial growth factor C/D [K05449]
  VEGFD (137857281): vascular endothelial growth factor C/D [K05449]
  PDGFD (137850010): platelet derived growth factor C/D [K05450]
  PDGFC (137856102): platelet derived growth factor C/D [K05450]
  IGF1 (137846229): insulin-like growth factor 1 [K05459]
  HGF (137849855): hepatocyte growth factor [K05460]
  LAMC1 (137860298): laminin, gamma 1 [K05635]
  LAMB1 (137849784): laminin, beta 1 [K05636]
  LAMA1 (137850967): laminin, alpha 1/2 [K05637]
  LAMA2 (137854264): laminin, alpha 1/2 [K05637]
  137861663: cadherin 1, type 1, E-cadherin [K05689]
  CDH1 (137861795): cadherin 1, type 1, E-cadherin [K05689]
  ACTG1 (137841710): actin beta/gamma 1 [K05692]
  137863032: actin beta/gamma 1 [K05692]
  ACTB (137864652): actin beta/gamma 1 [K05692]
  ACTN1 (137857534): actinin alpha 1/4 [K05699]
  VCL (137859825): vinculin [K05700]
  SRC (137865566): tyrosine-protein kinase Src [K05704; EC 2.7.10.2]
  FN1 (137858484): fibronectin 1 [K05717]
  ITGB1 (137852167): integrin beta 1 [K05719]
  PTK2 (137851529): focal adhesion kinase 1 [K05725; EC 2.7.10.2]
  ARHGEF6 (137863496): Rho guanine nucleotide exchange factor 6 [K05729]
  PXN (137841304): paxillin [K05760]
  COL1A1 (137844660): collagen type I alpha [K06236]
  COL1A2 (137852340): collagen type I alpha [K06236]
  COL4A2 (137854703): collagen type IV alpha [K06237]
  COL4A1 (137854705): collagen type IV alpha [K06237]
  COL4A3 (137860851): collagen type IV alpha [K06237]
  COL4A4 (137860852): collagen type IV alpha [K06237]
  COL4A6 (137863724): collagen type IV alpha [K06237]
  COL4A5 (137863725): collagen type IV alpha [K06237]
  137845362: collagen type VI alpha [K06238]
  COL6A6 (137852618): collagen type VI alpha [K06238]
  COL6A2 (137858412): collagen type VI alpha [K06238]
  COL6A1 (137858418): collagen type VI alpha [K06238]
  COL6A3 (137858467): collagen type VI alpha [K06238]
  LAMA3 (137850905): laminin, alpha 3/5 [K06240]
  LAMA5 (137865602): laminin, alpha 3/5 [K06240]
  LAMA4 (137854371): laminin, alpha 4 [K06241]
  137862672: laminin, beta 2 [K06243]
  LAMB2 (137862673): laminin, beta 2 [K06243]
  LAMB3 (137843899): laminin, beta 3 [K06244]
  LAMB4 (137849786): laminin, beta 4 [K06245]
  LAMC2 (137860299): laminin, gamma 2 [K06246]
  LAMC3 (137842577): laminin, gamma 3 [K06247]
  CHAD (137841693): chondroadherin [K06248]
  RELN (137849820): reelin [K06249; EC 3.4.21.-]
  SPP1 (137855867): secreted phosphoprotein 1 [K06250]
  VTN (137842377): vitronectin [K06251]
  TNC (137842653): tenascin [K06252]
  TNXB (137846185): tenascin [K06252]
  TNR (137860189): tenascin [K06252]
  TNN (137860440): tenascin [K06252]
  IBSP (137855868): integrin binding sialoprotein [K06253]
  137847427: talin [K06271]
  TLN1 (137848488): talin [K06271]
  TLN2 (137862971): talin [K06271]
  ILK (137851329): integrin-linked kinase [K06272; EC 2.7.11.1]
  PARVB (137842743): parvin [K06275]
  PARVG (137842756): parvin [K06275]
  PARVA (137858016): parvin [K06275]
  ITGB2 (137858404): integrin beta 2 [K06464]
  ITGA2B (137844505): integrin alpha 2B [K06476]
  ITGA1 (137848597): integrin alpha 1 [K06480]
  ITGA2 (137848049): integrin alpha 2 [K06481]
  ITGA3 (137844413): integrin alpha 3 [K06482]
  ITGA4 (137858325): integrin alpha 4 [K06483]
  ITGA6 (137858248): integrin alpha 6 [K06485]
  ITGAV (137858542): integrin alpha V [K06487]
  ITGB3 (137844521): integrin beta 3 [K06493]
  ITGAE (137842209): integrin alpha E [K06524]
  ITGB4 (137841594): integrin beta 4 [K06525]
  ITGA7 (137846053): integrin alpha 7 [K06583]
  ITGA8 (137852277): integrin alpha 8 [K06584]
  ITGA9 (137852815): integrin alpha 9 [K06585]
  ITGA10 (137845495): integrin alpha 10 [K06586]
  ITGA11 (137862894): integrin alpha 11 [K06587]
  ITGB5 (137858990): integrin beta 5 [K06588]
  ITGB6 (137859036): integrin beta 6 [K06589]
  ITGB8 (137852418): integrin beta 8 [K06591]
  MADCAM1 (137844756): mucosal vascular addressin cell adhesion molecule 1 [K06779]
  NPNT (137856471): nephronectin [K06824]
  FBN1 (137862844): fibrillin 1 [K06825]
  MTOR (137843499): serine/threonine-protein kinase mTOR [K07203; EC 2.7.11.1]
  RAC2 (137847334): Ras-related C3 botulinum toxin substrate 2 [K07860]
  RAC3 (137841575): Ras-related C3 botulinum toxin substrate 3 [K07861]
  COL9A2 (137843123): collagen type IX alpha [K08131]
  COL9A1 (137854611): collagen type IX alpha [K08131]
  COL9A3 (137865178): collagen type IX alpha [K08131]
  CCND2 (137841375): G1/S-specific cyclin-D2 [K10151]
  CCND3 (137844012): G1/S-specific cyclin-D3 [K10152]
  THBS1 (137857575): thrombospondin 1 [K16857]
  PGF (137857105): placenta growth factor [K16859]
  PDGFB (137847866): platelet-derived growth factor subunit B [K17386]
  COL2A1 (137845909): collagen type II alpha [K19719]
  DMP1 (137855870): dentin matrix acidic phosphoprotein 1 [K23328]
  LIMS1 (137855332): LIM and senescent cell antigen-like-containing domain protein 1/2 [K23354]
  LIMS2 (137861315): LIM and senescent cell antigen-like-containing domain protein 1/2 [K23354]
  FRAS1 (137856311): extracelluar matrix protein FRAS1 [K23379]
  FREM1 (137847735): FRAS1-related extracelluar matrix protein 1/2 [K23380]
  FREM2 (137852155): FRAS1-related extracelluar matrix protein 1/2 [K23380]
